Peptidoglycan biosynthesis in Pseudomonas taiwanensis

Class: Cell wall biogenesis. Proteins placed by automatic annotation (unreviewed entries).

Member: D-alanine--D-alanine ligase (EC 6.3.2.4). Genes: ddl (ICN73_25130, A0A7L9GF66), ddl (ICN73_25155, A0A7L9GF82), ddl (ICN73_11205, A0A7L9GLK8)
  2 D-alanine + ATP = D-alanyl-D-alanine + ADP + phosphate + H(+) [RHEA:11224]
Member: UDP-N-acetylmuramate dehydrogenase (EC 1.3.1.98). Genes: murB (ICN73_13795, A0A7L9G9B2)
  UDP-N-acetyl-alpha-D-muramate + NADP(+) = UDP-N-acetyl-3-O-(1-carboxyvinyl)-alpha-D-glucosamine + NADPH + H(+) [RHEA:12248]
Member: glutamate racemase (EC 5.1.1.3). Genes: murI (ICN73_02750, A0A7L9GHF3)
  L-glutamate = D-glutamate [RHEA:12813]
Member: UDP-N-acetylmuramoyl-L-alanine--D-glutamate ligase (EC 6.3.2.9). Genes: murD (ICN73_11185, A0A7L9GLK2)
  UDP-N-acetyl-alpha-D-muramoyl-L-alanine + D-glutamate + ATP = UDP-N-acetyl-alpha-D-muramoyl-L-alanyl-D-glutamate + ADP + phosphate + H(+) [RHEA:16429]
Member: UDP-N-acetylglucosamine 1-carboxyvinyltransferase (EC 2.5.1.7). Genes: murA (ICN73_01570, A0A7L9GGQ4)
  phosphoenolpyruvate + UDP-N-acetyl-alpha-D-glucosamine = UDP-N-acetyl-3-O-(1-carboxyvinyl)-alpha-D-glucosamine + phosphate [RHEA:18681]
Member: UDP-N-acetylmuramate--L-alanine ligase (EC 6.3.2.8). Genes: murC (ICN73_11200, A0A7L9GM38)
  UDP-N-acetyl-alpha-D-muramate + L-alanine + ATP = UDP-N-acetyl-alpha-D-muramoyl-L-alanine + ADP + phosphate + H(+) [RHEA:23372]
Member: UDP-N-acetylmuramoyl-L-alanyl-D-glutamate--2,6-diaminopimelate ligase (EC 6.3.2.13). Genes: murE (ICN73_11170, A0A7L9GM65)
  UDP-N-acetyl-alpha-D-muramoyl-L-alanyl-D-glutamate + meso-2,6-diaminopimelate + ATP = UDP-N-acetyl-alpha-D-muramoyl-L-alanyl-gamma-D-glutamyl-meso-2,6-diaminopimelate + ADP + phosphate + H(+) [RHEA:23676]
Member: peptidoglycan glycosyltransferase (EC 2.4.99.28). Genes: pbpC (ICN73_03600, A0A7L9GHJ9), mtgA (ICN73_08125, A0A7L9GK43), mrcB (ICN73_10375, A0A7L9GL51), ICN73_08240 (A0A7L9GM55), ftsW (ICN73_11190, A0A7L9GMQ3), rodA (ICN73_09685, A0A7L9GNB4)
  [GlcNAc-(1->4)-Mur2Ac(oyl-L-Ala-gamma-D-Glu-L-Lys-D-Ala-D-Ala)](n)-di-trans,octa-cis-undecaprenyl diphosphate + beta-D-GlcNAc-(1->4)-Mur2Ac(oyl-L-Ala-gamma-D-Glu-L-Lys-D-Ala-D-Ala)-di-trans,octa-cis-undecaprenyl diphosphate = [GlcNAc-(1->4)-Mur2Ac(oyl-L-Ala-gamma-D-Glu-L-Lys-D-Ala-D-Ala)](n+1)-di-trans,octa-cis-undecaprenyl diphosphate + di-trans,octa-cis-undecaprenyl diphosphate + H(+) [RHEA:23708]
Member: UDP-N-acetylmuramoyl-tripeptide--D-alanyl-D-alanine ligase (EC 6.3.2.10). Genes: murF (ICN73_11175, A0A7L9GNQ7)
  D-alanyl-D-alanine + UDP-N-acetyl-alpha-D-muramoyl-L-alanyl-gamma-D-glutamyl-meso-2,6-diaminopimelate + ATP = UDP-N-acetyl-alpha-D-muramoyl-L-alanyl-gamma-D-glutamyl-meso-2,6-diaminopimeloyl-D-alanyl-D-alanine + ADP + phosphate + H(+) [RHEA:28374]
Member: phospho-N-acetylmuramoyl-pentapeptide-transferase (EC 2.7.8.13). Genes: mraY (ICN73_11180, A0A7L9GLK3)
  UDP-N-acetyl-alpha-D-muramoyl-L-alanyl-gamma-D-glutamyl-meso-2,6-diaminopimeloyl-D-alanyl-D-alanine + di-trans,octa-cis-undecaprenyl phosphate = di-trans,octa-cis-undecaprenyl diphospho-N-acetyl-alpha-D-muramoyl-L-alanyl-D-glutamyl-meso-2,6-diaminopimeloyl-D-alanyl-D-alanine + UMP [RHEA:28386]
Member: undecaprenyldiphospho-muramoylpentapeptide beta-N-acetylglucosaminyltransferase (EC 2.4.1.227). Genes: murG (ICN73_11195, A0A7L9GLT4)
  di-trans,octa-cis-undecaprenyl diphospho-N-acetyl-alpha-D-muramoyl-L-alanyl-D-glutamyl-meso-2,6-diaminopimeloyl-D-alanyl-D-alanine + UDP-N-acetyl-alpha-D-glucosamine = di-trans,octa-cis-undecaprenyl diphospho-[N-acetyl-alpha-D-glucosaminyl-(1->4)]-N-acetyl-alpha-D-muramoyl-L-alanyl-D-glutamyl-meso-2,6-diaminopimeloyl-D-alanyl-D-alanine + UDP + H(+) [RHEA:31227]
Other members. Genes: ICN73_15690 (A0A7L9GA88), mrdA (ICN73_22555, A0A7L9GDU3), murJ (ICN73_03435, A0A7L9GI12), ICN73_09700 (A0A7L9GKZ0), mrdA (ICN73_09680, A0A7L9GLB3), ICN73_11775 (A0A7L9GLW0), ftsI (ICN73_11165, A0A7L9GMS2)
